AMP biosynthesis via salvage pathway in Corynebacterium resistens DSM 45100

Class: Purine metabolism. Proteins placed by automatic annotation (unreviewed entries).

Sub-pathway: AMP from ADP
Step 1 of 1: adenylate kinase (EC 2.7.4.3). Genes: adk (CRES_1852, F8E287)
  AMP + ATP = 2 ADP [RHEA:12973]

Sub-pathway: AMP from adenine
Step 1 of 1: adenine phosphoribosyltransferase (EC 2.4.2.7). Genes: apt (CRES_1130, F8E326)
  AMP + diphosphate = 5-phospho-alpha-D-ribose 1-diphosphate + adenine [RHEA:16609]
